(S)-allantoin degradation in Deinococcus xianganensis

Class: Nitrogen metabolism. Proteins placed by automatic annotation (unreviewed entries).

Sub-pathway: allantoate from (S)-allantoin
Step 1 of 1: allantoinase (EC 3.5.2.5). Genes: allB (GLX28_10295, A0A6I4YCF5)
  (S)-allantoin + H2O = allantoate + H(+) [RHEA:17029]
